Pathway: Phenylalanine, tyrosine and tryptophan biosynthesis - Echinicola vietnamensis
KEGG pathway evi00400
Organism: Echinicola vietnamensis (Prokaryotes > Bacteria > Bacteroidota > Echinicola)
Derived from the reference map by orthology, which does not show that the pathway is active here.
Class: Metabolism > Amino acid metabolism

[Tryptophan biosynthesis, chorismate => tryptophan (module M00023, complete in this genome)]
1. Chorismate => Anthranilate. Chorismate + Ammonia <=> Anthranilate + Pyruvate + H2O (R00985, EC 4.1.3.27). Catalysed by anthranilate synthase component I: Echvi_2504; anthranilate synthase component II: Echvi_2506. Alternatively: Chorismate + L-Glutamine <=> Anthranilate + Pyruvate + L-Glutamate (R00986, EC 4.1.3.27). Catalysed by anthranilate synthase component I: Echvi_2504; anthranilate synthase component II: Echvi_2506.
2. Anthranilate <=> N-(5-Phospho-D-ribosyl)anthranilate. N-(5-Phospho-D-ribosyl)anthranilate + Diphosphate <=> Anthranilate + 5-Phospho-alpha-D-ribose 1-diphosphate (R01073, EC 2.4.2.18). Catalysed by anthranilate phosphoribosyltransferase: Echvi_2507.
3. N-(5-Phospho-D-ribosyl)anthranilate <=> 1-(2-Carboxyphenylamino)-1-deoxy-D-ribulose 5-phosphate (R03509, EC 5.3.1.24). Catalysed by phosphoribosylanthranilate isomerase: Echvi_2509.
4. 1-(2-Carboxyphenylamino)-1-deoxy-D-ribulose 5-phosphate <=> Indoleglycerol phosphate. 1-(2-Carboxyphenylamino)-1-deoxy-D-ribulose 5-phosphate <=> Indoleglycerol phosphate + CO2 + H2O (R03508, EC 4.1.1.48). Catalysed by indole-3-glycerol phosphate synthase: Echvi_2508.
5. Indoleglycerol phosphate <=> L-Tryptophan. L-Serine + Indoleglycerol phosphate <=> L-Tryptophan + D-Glyceraldehyde 3-phosphate + H2O (R02722, EC 4.2.1.20). Catalysed by tryptophan synthase alpha chain: Echvi_2511; tryptophan synthase beta chain: Echvi_2510.

[Shikimate pathway, phosphoenolpyruvate + erythrose-4P => chorismate (module M00022, partly present)]
1. Phosphoenolpyruvate + D-Erythrose 4-phosphate => 2-Dehydro-3-deoxy-D-arabino-heptonate 7-phosphate. Phosphoenolpyruvate + D-Erythrose 4-phosphate + H2O <=> 2-Dehydro-3-deoxy-D-arabino-heptonate 7-phosphate + Orthophosphate (R01826, EC 2.5.1.54). Catalysed by 3-deoxy-7-phosphoheptulonate synthase: Echvi_2512.
2. 2-Dehydro-3-deoxy-D-arabino-heptonate 7-phosphate => 3-Dehydroquinate. 2-Dehydro-3-deoxy-D-arabino-heptonate 7-phosphate <=> 3-Dehydroquinate + Orthophosphate (R03083, EC 4.2.3.4). Catalysed by 3-dehydroquinate synthase: Echvi_0121.
3. 3-Dehydroquinate <=> 3-Dehydroshikimate. 3-Dehydroquinate <=> 3-Dehydroshikimate + H2O (R03084, EC 4.2.1.10). Catalysed by 3-dehydroquinate dehydratase II: Echvi_1810.
4. 3-Dehydroshikimate <=> Shikimate. Reaction R02413. No gene is listed for this step.
5. Shikimate => Shikimate 3-phosphate. ATP + Shikimate <=> ADP + Shikimate 3-phosphate (R02412, EC 2.7.1.71). Catalysed by shikimate kinase: Echvi_0140.
6. Shikimate 3-phosphate <=> 5-O-(1-Carboxyvinyl)-3-phosphoshikimate. Phosphoenolpyruvate + Shikimate 3-phosphate <=> Orthophosphate + 5-O-(1-Carboxyvinyl)-3-phosphoshikimate (R03460, EC 2.5.1.19). Catalysed by 3-phosphoshikimate 1-carboxyvinyltransferase: Echvi_0122.
7. 5-O-(1-Carboxyvinyl)-3-phosphoshikimate => Chorismate. 5-O-(1-Carboxyvinyl)-3-phosphoshikimate <=> Chorismate + Orthophosphate (R01714, EC 4.2.3.5). Catalysed by chorismate synthase: Echvi_1518.

[Phenylalanine biosynthesis, chorismate => phenylpyruvate => phenylalanine (module M00024, partly present)]
1. Chorismate <=> Prephenate (R01715, EC 5.4.99.5). Catalysed by chorismate mutase: Echvi_0120.
2. Prephenate => Phenylpyruvate. Prephenate <=> Phenylpyruvate + H2O + CO2 (R01373, EC 4.2.1.51). Catalysed by prephenate dehydratase: Echvi_0123.
3. Phenylpyruvate <=> L-Phenylalanine. L-Phenylalanine + 2-Oxoglutarate <=> Phenylpyruvate + L-Glutamate (R00694, EC 2.6.1.1, 2.6.1.9). Catalysed by aspartate aminotransferase: Echvi_0675; histidinol-phosphate aminotransferase: Echvi_2458, Echvi_2857.

[Tyrosine biosynthesis, chorismate => HPP => tyrosine (module M00025, partly present)]
1. Chorismate <=> Prephenate. Reaction R01715 (Echvi_0120), as in step 1 of module M00024.
2. Prephenate <=> 3-(4-Hydroxyphenyl)pyruvate. Prephenate + NAD+ <=> 3-(4-Hydroxyphenyl)pyruvate + CO2 + NADH + H+ (R01728, EC 1.3.1.12). Catalysed by prephenate dehydrogenase: Echvi_0125.
3. 3-(4-Hydroxyphenyl)pyruvate <=> L-Tyrosine. L-Tyrosine + 2-Oxoglutarate <=> 3-(4-Hydroxyphenyl)pyruvate + L-Glutamate (R00734, EC 2.6.1.1, 2.6.1.9). Catalysed by aspartate aminotransferase: Echvi_0675; histidinol-phosphate aminotransferase: Echvi_2458, Echvi_2857.

[Further reactions]
* L-Arogenate => L-Phenylalanine. L-Arogenate <=> L-Phenylalanine + H2O + CO2 (R00691, EC 4.2.1.51). Catalysed by prephenate dehydratase: Echvi_0123.
* Indoleglycerol phosphate <=> Indole. Indoleglycerol phosphate <=> Indole + D-Glyceraldehyde 3-phosphate (R02340, EC 4.2.1.20). Catalysed by tryptophan synthase alpha chain: Echvi_2511; tryptophan synthase beta chain: Echvi_2510.
* Indole => L-Tryptophan. L-Serine + Indole <=> L-Tryptophan + H2O (R00674, EC 4.2.1.20). Catalysed by tryptophan synthase alpha chain: Echvi_2511; tryptophan synthase beta chain: Echvi_2510.
* L-Phenylalanine => L-Tyrosine. Tetrahydrobiopterin + L-Phenylalanine + Oxygen <=> Dihydrobiopterin + L-Tyrosine + H2O (R01795, EC 1.14.16.1). Catalysed by phenylalanine-4-hydroxylase: Echvi_2513.

[Modules complete in this genome]
* Tryptophan biosynthesis, chorismate => tryptophan (M00023)
